MapMan bin: Protein biosynthesis > organelle translation machineries > mitochondrial ribosome > large subunit proteome > mtRPL36 component
Species: Arabidopsis thaliana
Database: MapMan bin assignment (Mercator4 X4, Ensembl Plants 39)
Identifier: 17.6.1.1.28
Parent bin: Protein biosynthesis > organelle translation machineries > mitochondrial ribosome > large subunit proteome

Genes assigned to this bin (1):
- AT5G20180 (Ribosomal protein L36)
